Organism: Acer truncatum
Source: MapMan bin assignment (PLAZA 5.0)

Genes assigned to this bin (2):
- Atru.chr10.1364
- Atru.chr4.3062

MapMan bin: Cell wall organisation > hemicellulose > xylan > modification and degradation > O-acetyltransferase (RWA)
Identifier: 21.2.2.2.1
Parent bin: Cell wall organisation > hemicellulose > xylan > modification and degradation
